MapMan bin: RNA processing > RNA surveillance > mRNA deadenylation-dependent decay > XRN4-exoribonuclease cofactor (LARP1)
Species: Allium sativum
Database: MapMan bin assignment (PLAZA 5.0)
Identifier: 16.4.2.4
Parent bin: RNA processing > RNA surveillance > mRNA deadenylation-dependent decay

Genes assigned to this bin (1):
- Asa1G03563
